Organism: Arenimonas terrae. Proteins placed by automatic annotation (unreviewed entries).

Sub-pathway: 2-dehydro-3-deoxy-D-gluconate from pectin
Step 1 of 5: pectinesterase (EC 3.1.1.11). Genes: E1B00_13545 (A0A5C4RQS8)
  [(1->4)-alpha-D-galacturonosyl methyl ester](n) + n H2O = [(1->4)-alpha-D-galacturonosyl](n) + n methanol + n H(+) [RHEA:22380]
Step 4 of 5: 5-dehydro-4-deoxy-D-glucuronate isomerase (EC 5.3.1.17). Genes: kduI (E1B00_13580, A0A5C4RQC2)
  5-dehydro-4-deoxy-D-glucuronate = 3-deoxy-D-glycero-2,5-hexodiulosonate [RHEA:23896]

Pathway: pectin degradation (glycan metabolism) in Arenimonas terrae.
